A KEGG organism pathway
Organism: Galeopterus variegatus (Sunda flying lemur) (Eukaryotes > Animals > Mammals > Dermoptera)
Genes are placed on KEGG's reference pathway by orthology. The organism may not use every step.

[Interactions and regulation (reference wiring, genes placed by orthology)]
  CRH activates CRHR2/103601001 [CRHR1]/103601002 [CRHR1].
  CRHR2/103601001 [CRHR1]/103601002 [CRHR1] activates GNAS/103608866 [GNAS].
  GNAS/103608866 [GNAS] activates ADCY1 group (ADCY1, ADCY2, ADCY3, ADCY4, ADCY5, ADCY6, ADCY7, ADCY8, ADCY9, 103583204 [ADCY7]).
  ADCY1 group activates 3',5'-Cyclic AMP.
  3',5'-Cyclic AMP activates PRKACA/PRKACB.
  PRKACA/PRKACB activates CACNA1C group (CACNA1C, CACNA1F, CACNA1S, 103603077 [CACNA1D]).
  PRKACA/PRKACB activates RAP1A/RAP1B and CREB1 group (CREB1, ATF2, ATF4, CREB3L2, CREB3L4, CREB3L1, CREB3, CREB3L3, CREB5, ATF6B, 103584009 [CREB3]) by phosphorylation.
  RAP1A/RAP1B activates BRAF.
  BRAF activates MAP2K1/MAP2K2 by phosphorylation.
  MAP2K1/MAP2K2 activates MAPK1/MAPK3 by phosphorylation.
  MAPK1/MAPK3 activates NR4A1 by phosphorylation.
  The complex of MEN1 + ASH2L group (ASH2L, RBBP5, WDR5, WDR5B, KMT2A, KMT2D, 103584183 [RBBP5]) induces expression of CDKN2C, CDKN2B, CDKN2A and CDKN1B.
  CDKN2A inhibits the complex of CCND1 + CDK4/CDK6.
  The complex of CCND1 + CDK4/CDK6 phosphorylates RB1.
  RB1 has lost its interaction with E2F1/E2F2/E2F3.
  CDKN2B inhibits the complex of CCND1 + CDK4/CDK6.
  CDKN2C inhibits the complex of CCND1 + CDK4/CDK6.
  CDKN1B inhibits the complex of CDK2 + CCNE2/CCNE1.
  The complex of CDK2 + CCNE2/CCNE1 phosphorylates RB1.
  RASD1 has lost its interaction with GNAI3/GNAI1/GNAI2.
  GNAI3/GNAI1/GNAI2 inhibits ADCY1 group.
  Calcium cation activates CAMK2D group (CAMK2D, CAMK2A, CAMK2B, CAMK2G).
  CAMK2D group activates RAP1A/RAP1B.
  2,3,7,8-Tetrachlorodibenzodioxin binds the complex of AHR/103591489 [AHR] + AIP/AIPL1.
  The complex of AHR/103591489 [AHR] + ARNT induces expression of CDKN1B.
  CDKN1A inhibits the complex of CDK2 + CCNE2/CCNE1.
  USP8 activates EGFR/103604776 [EGFR].
  EGFR/103604776 [EGFR] indirectly activates MAPK1/MAPK3.
  AGT activates AGTR1.
  AGTR1 activates GNAQ/103604359 [GNA11].
  GNAQ/103604359 [GNA11] activates PLCB3 group (PLCB3, PLCB1, PLCB4, 103588545 [PLCB], 103591300 [PLCB]).
  PLCB3 group activates D-myo-Inositol 1,4,5-trisphosphate.
  D-myo-Inositol 1,4,5-trisphosphate activates ITPR1/103597698 [ITPR3].
  MC2R activates GNAS/103608866 [GNAS].
  PRKACA/PRKACB inhibits KCNK2.
  PRKACA/PRKACB activates NR5A1, NR4A1, SP1, PBX1 and CREB1 group.
  NR5A1 induces expression of 103596172 [CYP17A], STAR and NCEH1.
  CREB1 group induces expression of STAR, 103596172 [CYP17A] and NCEH1.
  PBX1 induces expression of 103596172 [CYP17A], STAR and NCEH1.
  SP1 induces expression of 103596172 [CYP17A], STAR and NCEH1.
  NR4A1 induces expression of 103596172 [CYP17A], STAR and NCEH1.
  Calcium cation inhibits KCNK2.
  WNT2B group (WNT2B, WNT2, WNT3, WNT5B, WNT5A, WNT6, WNT7A, WNT7B, WNT8B, WNT8A, WNT9B, WNT9A, WNT10B, WNT10A, WNT11, WNT16, WNT1, 103605695 [WNT3], 103598980 [WNT4], 103607489 [WNT9]) activates FZD1 group (FZD1, FZD7, FZD2, FZD3, FZD4, FZD5, FZD6, FZD9, FZD10).
  FZD1 group activates DVL2/DVL3/DVL1.
  DVL2/DVL3/DVL1 inhibits GSK3B.
  GSK3B inhibits the complex of APC/APC2 + AXIN1/AXIN2 + CTNNB1 by phosphorylation.
  The complex of APC/APC2 + AXIN1/AXIN2 + CTNNB1 activates TCF7 group (TCF7, TCF7L1, TCF7L2, LEF1).

[Genes]
  103584548: 3 beta-hydroxysteroid dehydrogenase/Delta 5-->4-isomerase-like [K00070; EC 1.1.1.145, 5.3.3.1]
  103607308: 3 beta-hydroxysteroid dehydrogenase/Delta 5-->4-isomerase-like [K00070; EC 1.1.1.145, 5.3.3.1]
  WNT2B (103593776): protein Wnt-2b [K00182]
  WNT2 (103597215): protein Wnt-2 [K00182]
  WNT3 (103597574): proto-oncogene Wnt-3 [K00312]
  103605695: wingless-type MMTV integration site family, member 3 [K00312]
  103598980: wingless-type MMTV integration site family, member 4 [K00408]
  WNT5B (103590234): protein Wnt-5b [K00444]
  WNT5A (103597246): protein Wnt-5a isoform X1 [K00444]
  WNT6 (103600246): protein Wnt-6 isoform X1 [K00445]
  103588064: cholesterol side-chain cleavage enzyme, mitochondrial [K00498; EC 1.14.15.6]
  103596172: steroid 17-alpha-hydroxylase/17,20 lyase [K00512; EC 1.14.14.19, 1.14.14.32]
  103592340: steroid 21-hydroxylase isoform X1 [K00513; EC 1.14.14.16]
  WNT7A (103590674): protein Wnt-7a [K00572]
  WNT7B (103609951): protein Wnt-7b [K00572]
  WNT8B (103588804): protein Wnt-8b [K00714]
  WNT8A (103605402): protein Wnt-8a [K00714]
  WNT9B (103597576): protein Wnt-9b [K01064]
  WNT9A (103605697): protein Wnt-9a [K01064]
  103607489: wingless-type MMTV integration site family, member 9 [K01064]
  WNT10B (103588855): protein Wnt-10b [K01357]
  WNT10A (103600247): protein Wnt-10a [K01357]
  WNT11 (103590450): protein Wnt-11 [K01384]
  WNT16 (103605007): protein Wnt-16 isoform X1 [K01558]
  FH (103592505): fumarate hydratase, mitochondrial [K01679; EC 4.2.1.2]
  APC (103586841): adenomatous polyposis coli protein isoform X1 [K02085]
  APC2 (103608971): adenomatous polyposis coli protein 2 [K02085]
  CDK4 (103609174): cyclin-dependent kinase 4 [K02089; EC 2.7.11.22]
  CDK6 (103590136): cyclin-dependent kinase 6 [K02091; EC 2.7.11.22]
  CTNNB1 (103600945): catenin beta-1 isoform X1 [K02105]
  AXIN1 (103604797): axin-1 isoform X1 [K02157]
  CDK2 (103610793): cyclin-dependent kinase 2 isoform X1 [K02206; EC 2.7.11.22]
  FZD2 (103595017): frizzled-2 [K02235]
  FZD3 (103604077): frizzled-3 [K02329]
  DVL2 (103591440): segment polarity protein dishevelled homolog DVL-2 [K02353]
  DVL3 (103593898): segment polarity protein dishevelled homolog DVL-3 isoform X1 [K02353]
  DVL1 (103594862): segment polarity protein dishevelled homolog DVL-1 [K02353]
  FZD4 (103590315): frizzled-4 [K02354]
  FZD5 (103586698): frizzled-5 [K02375]
  FZD6 (103594788): frizzled-6 [K02376]
  FZD1 (103596055): frizzled-1 [K02432]
  FZD7 (103597620): LOW QUALITY PROTEIN: frizzled-7 [K02432]
  TCF7 (103592399): transcription factor 7 isoform X1 [K02620]
  FZD9 (103596654): frizzled-9 [K02842]
  FZD10 (103596735): frizzled-10 [K02842]
  GSK3B (103595392): glycogen synthase kinase-3 beta isoform X1 [K03083; EC 2.7.11.26]
  WNT1 (103588854): proto-oncogene Wnt-1 [K03209]
  AGTR1 (103597449): type-1 angiotensin II receptor [K04166]
  MC2R (103581383): adrenocorticotropic hormone receptor [K04200]
  PRKACA (103585135): cAMP-dependent protein kinase catalytic subunit alpha isoform X1 [K04345; EC 2.7.11.11]
  PRKACB (103589593): cAMP-dependent protein kinase catalytic subunit beta isoform X1 [K04345; EC 2.7.11.11]
  RAP1A (103589910): ras-related protein Rap-1A [K04353]
  EGFR (103595295): epidermal growth factor receptor [K04361; EC 2.7.10.1]
  103604776: epidermal growth factor receptor-like [K04361; EC 2.7.10.1]
  BRAF (103596180): serine/threonine-protein kinase B-raf isoform X1 [K04365; EC 2.7.11.1]
  MAP2K1 (103596129): dual specificity mitogen-activated protein kinase kinase 1 [K04368; EC 2.7.12.2]
  MAP2K2 (103600170): dual specificity mitogen-activated protein kinase kinase 2 isoform X1 [K04369; EC 2.7.12.2]
  MAPK1 (103592192): mitogen-activated protein kinase 1 [K04371; EC 2.7.11.24]
  MAPK3 (103600324): mitogen-activated protein kinase 3 [K04371; EC 2.7.11.24]
  ATF4 (103599295): cyclic AMP-dependent transcription factor ATF-4 [K04374]
  AXIN2 (103597471): axin-2 isoform X1 [K04385]
  ATF2 (103605275): cyclic AMP-dependent transcription factor ATF-2 isoform X1 [K04450]
  NR4A1 (103585224): nuclear receptor subfamily 4 group A member 1 [K04465]
  TCF7L1 (103585949): transcription factor 7-like 1 isoform X1 [K04490]
  TCF7L2 (103589124): transcription factor 7-like 2 isoform X1 [K04491]
  LEF1 (103593743): lymphoid enhancer-binding factor 1 isoform X1 [K04492]
  CCND1 (103607082): G1/S-specific cyclin-D1 [K04503]
  CAMK2D (103583890): calcium/calmodulin-dependent protein kinase type II subunit delta isoform X1 [K04515; EC 2.7.11.17]
  CAMK2A (103585039): calcium/calmodulin-dependent protein kinase type II subunit alpha [K04515; EC 2.7.11.17]
  CAMK2B (103592962): calcium/calmodulin-dependent protein kinase type II subunit beta isoform X1 [K04515; EC 2.7.11.17]
  CAMK2G (103595135): calcium/calmodulin-dependent protein kinase type II subunit gamma [K04515; EC 2.7.11.17]
  103601001: corticotropin-releasing factor receptor 1 isoform X1 [K04578]
  103601002: corticotropin-releasing factor receptor 1-like [K04578]
  CRHR2 (103581201): corticotropin-releasing factor receptor 2 isoform X1 [K04579]
  GNAI3 (103585560): guanine nucleotide-binding protein G(k) subunit alpha [K04630]
  GNAI1 (103588331): guanine nucleotide-binding protein G(i) subunit alpha-1 [K04630]
  GNAI2 (103593713): guanine nucleotide-binding protein G(i) subunit alpha-2 isoform X1 [K04630]
  GNAS (103608810): guanine nucleotide-binding protein G(s) subunit alpha isoforms XLas isoform X1 [K04632]
  103608866: neuroendocrine secretory protein 55 [K04632]
  GNAQ (103587098): guanine nucleotide-binding protein G(q) subunit alpha [K04634]
  103604359: guanine nucleotide-binding protein subunit alpha-11 [K04635]
  SP1 (103592813): transcription factor Sp1 [K04684]
  CDKN2B (103608705): cyclin-dependent kinase 4 inhibitor B [K04685]
  CACNA1C (103595029): voltage-dependent L-type calcium channel subunit alpha-1C [K04850]
  103603077: voltage-dependent calcium channel L type alpha-1D [K04851]
  CACNA1F (103602700): voltage-dependent L-type calcium channel subunit alpha-1F [K04853]
  CACNA1G (103588981): voltage-dependent T-type calcium channel subunit alpha-1G [K04854]
  CACNA1H (103588777): voltage-dependent T-type calcium channel subunit alpha-1H [K04855]
  CACNA1I (103602281): voltage-dependent T-type calcium channel subunit alpha-1I [K04856]
  CACNA1S (103597229): voltage-dependent L-type calcium channel subunit alpha-1S [K04857]
  KCNA4 (103584249): potassium voltage-gated channel Shaker-related subfamily A member 4 [K04877]
  KCNK2 (103601215): potassium channel subfamily K member 2 [K04913]
  103602444: potassium channel subfamily K member 3 [K04914]
  ITPR1 (103598637): inositol 1,4,5-trisphosphate receptor type 1 [K04958]
  103597698: inositol 1,4,5-trisphosphate receptor type 3 [K04960]
  CRH (103592873): corticoliberin [K05256]
  PLCB3 (103586228): 1-phosphatidylinositol 4,5-bisphosphate phosphodiesterase beta-3 [K05858; EC 3.1.4.11]
  103588545: 1-phosphatidylinositol 4,5-bisphosphate phosphodiesterase beta-2-like [K05858; EC 3.1.4.11]
  103591300: 1-phosphatidylinositol 4,5-bisphosphate phosphodiesterase beta-2 isoform X1 [K05858; EC 3.1.4.11]
  PLCB1 (103596484): LOW QUALITY PROTEIN: 1-phosphatidylinositol 4,5-bisphosphate phosphodiesterase beta-1 [K05858; EC 3.1.4.11]
  PLCB4 (103606378): 1-phosphatidylinositol 4,5-bisphosphate phosphodiesterase beta-4 [K05858; EC 3.1.4.11]
  CREB1 (103586701): cyclic AMP-responsive element-binding protein 1 isoform X1 [K05870]
  RB1 (103593663): retinoblastoma-associated protein [K06618]
  E2F3 (103590253): transcription factor E2F3 [K06620]
  CDKN2A (103608706): cyclin-dependent kinase inhibitor 2A isoform X1 [K06621]
  CDKN2C (103600891): cyclin-dependent kinase 4 inhibitor C [K06622]
  CDKN1B (103592695): cyclin-dependent kinase inhibitor 1B [K06624]
  CDKN1A (103607313): cyclin-dependent kinase inhibitor 1 [K06625]
  CCNE2 (103602907): G1/S-specific cyclin-E2 [K06626]
  CCNE1 (103603724): G1/S-specific cyclin-E1 [K06626]
  RAP1B (103595400): ras-related protein Rap-1b [K07836]
  RASD1 (103585314): RAS, dexamethasone-induced Ras-related protein 1 [K07843]
  ADCY1 (103599611): adenylate cyclase type 1 [K08041; EC 4.6.1.1]
  ADCY2 (103597918): adenylate cyclase type 2 [K08042; EC 4.6.1.1]
  ADCY3 (103588815): adenylate cyclase type 3 [K08043; EC 4.6.1.1]
  ADCY4 (103590144): adenylate cyclase type 4 isoform X1 [K08044; EC 4.6.1.1]
  ADCY5 (103588664): adenylate cyclase type 5 [K08045; EC 4.6.1.1]
  ADCY6 (103588863): adenylate cyclase type 6 [K08046; EC 4.6.1.1]
  103583204: adenylate cyclase type 7-like [K08047; EC 4.6.1.1]
  ADCY7 (103594947): adenylate cyclase type 7 [K08047; EC 4.6.1.1]
  ADCY8 (103591872): adenylate cyclase type 8 [K08048; EC 4.6.1.1]
  ADCY9 (103591384): adenylate cyclase type 9 [K08049; EC 4.6.1.1]
  NR5A1 (103586709): steroidogenic factor 1 [K08560]
  CREB5 (103595172): cyclic AMP-responsive element-binding protein 5 isoform X1 [K09047]
  103584009: cyclic AMP-responsive element-binding protein 3 [K09048]
  CREB3L2 (103585217): cyclic AMP-responsive element-binding protein 3-like protein 2 [K09048]
  CREB3L4 (103586347): cyclic AMP-responsive element-binding protein 3-like protein 4 isoform X1 [K09048]
  CREB3L1 (103588716): cyclic AMP-responsive element-binding protein 3-like protein 1 [K09048]
  CREB3 (103594556): cyclic AMP-responsive element-binding protein 3 [K09048]
  CREB3L3 (103600172): cyclic AMP-responsive element-binding protein 3-like protein 3 isoform X1 [K09048]
  ATF6B (103603638): cyclic AMP-dependent transcription factor ATF-6 beta isoform X1 [K09049]
  103591489: aryl hydrocarbon receptor [K09093]
  AHR (103606115): aryl hydrocarbon receptor [K09093]
  ARNT (103600278): aryl hydrocarbon receptor nuclear translocator isoform X1 [K09097]
  KMT2A (103592282): histone-lysine N-methyltransferase 2A [K09186; EC 2.1.1.354]
  KMT2D (103588851): histone-lysine N-methyltransferase 2D [K09187; EC 2.1.1.354]
  PBX1 (103610237): pre-B-cell leukemia transcription factor 1 isoform X1 [K09355]
  E2F2 (103590624): transcription factor E2F2 [K09389]
  AGT (103605394): angiotensinogen isoform X1 [K09821]
  USP8 (103585824): ubiquitin carboxyl-terminal hydrolase 8 [K11839; EC 3.4.19.12]
  LDLR (103591348): low-density lipoprotein receptor [K12473]
  SCARB1 (103591775): scavenger receptor class B member 1 isoform X1 [K13885]
  NCEH1 (103596260): LOW QUALITY PROTEIN: neutral cholesterol ester hydrolase 1 [K14349; EC 3.1.1.-]
  103584183: retinoblastoma-binding protein 5-like [K14961]
  RBBP5 (103596944): retinoblastoma-binding protein 5 [K14961]
  WDR5 (103591674): WD repeat-containing protein 5 isoform X1 [K14963]
  WDR5B (103602481): WD repeat-containing protein 5B [K14963]
  ASH2L (103606197): set1/Ash2 histone methyltransferase complex subunit ASH2 isoform X1 [K14964]
  MEN1 (103590603): menin [K14970]
  ORAI1 (103584633): calcium release-activated calcium channel protein 1 [K16056]
  STAR (103606195): steroidogenic acute regulatory protein, mitochondrial [K16931]
  E2F1 (103586861): transcription factor E2F1 [K17454]
  AIP (103589988): AH receptor-interacting protein [K17767]
  AIPL1 (103597297): aryl-hydrocarbon-interacting protein-like 1 isoform X1 [K17767]
  PDE8B (103595656): high affinity cAMP-specific and IBMX-insensitive 3',5'-cyclic phosphodiesterase 8B [K18437; EC 3.1.4.53]
  PDE8A (103598775): high affinity cAMP-specific and IBMX-insensitive 3',5'-cyclic phosphodiesterase 8A [K18437; EC 3.1.4.53]
  MRAP (103594048): melanocortin-2 receptor accessory protein [K22398]
  ARMC5 (103600528): armadillo repeat-containing protein 5 [K22499]

This pathway is Cushing syndrome - Galeopterus variegatus (Sunda flying lemur).
KEGG pathway gvr04934
Class: Human Diseases > Endocrine and metabolic disease
